AGORA2 Blautia luti ERR1203942: Cholesterol metabolism
Organism: Blautia luti ERR1203942
4 reactions and 3 genes.

1. Dimethylallyltranstransferase, EC 2.5.1.1
   Dimethylallyl diphosphate + Isopentenyl diphosphate => Geranyl diphosphate + Diphosphate  (cytosol)
   Genes: ERR1203942.contigs.RAST.CDS.3165 and unknown genes

2. Geranyltranstransferase, EC 2.5.1.10
   Geranyl diphosphate + Isopentenyl diphosphate => Farnesyl diphosphate + Diphosphate  (cytosol)
   Genes: unknown gene and ERR1203942.contigs.RAST.CDS.3165 and unknown genes

3. Farnesyltranstransferase, EC 2.5.1.29
   Farnesyl diphosphate + Isopentenyl diphosphate => 2-trans,6-trans,10-trans-geranylgeranyl diphosphate(3-) + Diphosphate  (cytosol)
   Genes: ERR1203942.contigs.RAST.CDS.2447

4. Farnesyltranstransferase (Trans, Trans, Cis-Geranylgeranyl Diphosphate-Generating), EC 2.5.1.-
   Farnesyl diphosphate + Isopentenyl diphosphate => Diphosphate + trans,trans,cis-Geranylgeranyl diphosphate  (cytosol)
   Genes: ERR1203942.contigs.RAST.CDS.2311

Genes: ERR1203942.contigs.RAST.CDS.3165, ERR1203942.contigs.RAST.CDS.2447, ERR1203942.contigs.RAST.CDS.2311